Organism: Cucumis sativus
Source: MapMan bin assignment (MapMan store resource 536)

Genes assigned to this bin (1):
- csav3_3g048800

MapMan bin: RNA biosynthesis > RNA polymerase II-dependent transcription > transcription elongation > SPT6-IWS1 transcription elongation complex > component IWS1
Identifier: 15.3.5.4.2
Parent bin: RNA biosynthesis > RNA polymerase II-dependent transcription > transcription elongation > SPT6-IWS1 transcription elongation complex
